A KEGG organism pathway
Organism: Rouxiella chamberiensis (Prokaryotes > Bacteria > Enterobacteria > Rouxiella)
Derived from the reference map by orthology, which does not show that the pathway is active here.

Genes
secY (O1V66_19010): preprotein translocase subunit SecY [K03076]
secE (O1V66_15895): preprotein translocase subunit SecE [K03073]
secG (O1V66_19605): preprotein translocase subunit SecG [K03075]
secD (O1V66_13105): protein translocase subunit SecD [K03072]
secF (O1V66_13100): protein translocase subunit SecF [K03074]
yidC (O1V66_17360): membrane protein insertase YidC [K03217]
secA (O1V66_14350): preprotein translocase subunit SecA [K03070; EC 7.4.2.8]
secB (O1V66_16750): protein-export chaperone SecB [K03071]
secM (O1V66_14355): secA translation cis-regulator SecM [K13301]
ffh (O1V66_13810): signal recognition particle protein [K03106; EC 3.6.5.4]
ftsY (O1V66_16175): signal recognition particle-docking protein FtsY [K03110]
tatA (O1V66_16025): Sec-independent protein translocase subunit TatA [K03116]
tatB (O1V66_16020): Sec-independent protein translocase protein TatB [K03117]
tatC (O1V66_16015): Sec-independent protein translocase subunit TatC [K03118]
tatA (O1V66_12470): Sec-independent protein translocase subunit TatA [K03425]
lepB (O1V66_13360): signal peptidase I [K03100; EC 3.4.21.89]
lspA (O1V66_14620): signal peptidase II [K03101; EC 3.4.23.36]

This pathway is Protein export - Rouxiella chamberiensis.
KEGG pathway rcb03060
Class: Genetic Information Processing > Folding, sorting and degradation
